NADH dehydrogenase in Aulosira laxa NIES-50

Genome GCA_002368055.1 (Cyanobacteriota); 14 of 15 orthologous groups present.

- NuoB, NADH:ubiquinone oxidoreductase 20 kD subunit (chain B) or related Fe-S oxidoreductase (COG0377; EC 7.1.1.2): NIES50_05840 (BAZ72035.1, 245 aa)
- NuoD, NADH:ubiquinone oxidoreductase 49 kD subunit (chain D) (COG0649; EC 7.1.1.2): NIES50_27150 (BAZ74144.1, 394 aa)
- NuoK, NADH:ubiquinone oxidoreductase subunit 11 or 4L (chain K) (COG0713; EC 7.1.1.2): NIES50_43270 (BAZ75737.1, 101 aa)
- NuoA, NADH:ubiquinone oxidoreductase subunit 3 (chain A) (COG0838; EC 7.1.1.2): NIES50_05830 (BAZ72034.1, 120 aa)
- NuoJ, NADH:ubiquinone oxidoreductase subunit 6 (chain J) (COG0839; EC 7.1.1.2): NIES50_43280 (BAZ75738.1, 216 aa)
- NuoC, NADH:ubiquinone oxidoreductase 27 kD subunit (chain C) (COG0852; EC 7.1.1.2): NIES50_05850 (BAZ72036.1, 175 aa)
- NuoH, NADH:ubiquinone oxidoreductase subunit 1 (chain H) (COG1005; EC 7.1.1.2): NIES50_43300 (BAZ75740.1, 372 aa)
- NuoN, NADH:ubiquinone oxidoreductase subunit 2 (chain N) (COG1007; EC 7.1.1.2): NIES50_18670 (BAZ73303.1, 518 aa)
- NuoM, NADH:ubiquinone oxidoreductase subunit 4 (chain M) (COG1008; EC 7.1.1.2): NIES50_11440 (BAZ72590.1, 499 aa), NIES50_13980 (BAZ72841.1, 524 aa), NIES50_18550 (BAZ73291.1, 562 aa), NIES50_31110 (BAZ74536.1, 499 aa), NIES50_56380 (BAZ77036.1, 537 aa)
- NuoL, Membrane H+-translocase/NADH:ubiquinone oxidoreductase subunit 5 (chain L)/Multisubunit Na+/H+ antiporter, MnhA subunit (COG1009; EC 7.1.1.2): NIES50_11430 (BAZ72589.1, 618 aa), NIES50_13990 (BAZ72842.1, 699 aa), NIES50_31130 (BAZ74538.1, 619 aa)
- NuoG, NADH dehydrogenase/NADH:ubiquinone oxidoreductase 75 kD subunit (chain G) (COG1034; EC 7.1.1.2): NIES50_62500 (BAZ77619.1, 238 aa)
- NuoI, Formate hydrogenlyase subunit 6/NADH:ubiquinone oxidoreductase 23 kD subunit (chain I) (COG1143; EC 7.1.1.2): NIES50_00140 (BAZ71471.1, 119 aa), NIES50_00300 (BAZ71487.1, 98 aa), NIES50_20000 (BAZ73435.1, 151 aa), NIES50_31730 (BAZ74597.1, 75 aa), NIES50_43290 (BAZ75739.1, 194 aa)
- NuoF, NADH:ubiquinone oxidoreductase, NADH-binding 51 kD subunit (chain F) (COG1894; EC 7.1.1.2): NIES50_63560 (BAZ77725.1, 548 aa)
- NuoE, NADH:ubiquinone oxidoreductase 24 kD subunit (chain E) (COG1905; EC 7.1.1.2): NIES50_30000 (BAZ74426.1, 216 aa), NIES50_36950 (BAZ75115.1, 178 aa), NIES50_63550 (BAZ77724.1, 181 aa)
Not found in this genome: NDUFA12 (COG3761)
